Phospholipid metabolism in Polynucleobacter meluiroseus

Class: Lipid metabolism. Proteins placed by automatic annotation (unreviewed entries).

Member: acyl phosphate:glycerol-3-phosphate acyltransferase (EC 2.3.1.275). Genes: plsY (SAMN06295945_1450, A0A240E3I8)
  an acyl phosphate + sn-glycerol 3-phosphate = a 1-acyl-sn-glycero-3-phosphate + phosphate [RHEA:34075]
Member: phosphate acyltransferase (EC 2.3.1.274). Genes: plsX (SAMN06295945_0517, A0A240DYC8)
  a fatty acyl-[ACP] + phosphate = an acyl phosphate + holo-[ACP] [RHEA:42292]
